Pathway: Phosphonate and phosphinate metabolism - Anomalospiza imberbis (cuckoo-finch)
KEGG pathway aib00440
Organism: Anomalospiza imberbis (cuckoo-finch) (Eukaryotes > Animals > Birds > Passeriformes)
Projected from a reference pathway through KEGG orthologs, so not all of it need apply to this organism.
Only part of this genome's gene assignments is listed here.
Class: Metabolism > Metabolism of other amino acids

[Reactions]
  2-Aminoethylphosphonate => CMP-2-aminoethylphosphonate. CTP + 2-Aminoethylphosphonate <=> Diphosphate + CMP-2-aminoethylphosphonate (R04247, EC 2.7.7.14). Catalysed by ethanolamine-phosphate cytidylyltransferase: PCYT2 (137485353).
  CMP-2-aminoethylphosphonate => Diacylglyceryl-2-aminoethylphosphonate. CMP-2-aminoethylphosphonate + 1,2-Diacyl-sn-glycerol <=> CMP + Diacylglyceryl-2-aminoethylphosphonate (R04920, EC 2.7.8.1). Catalysed by choline/ethanolamine phosphotransferase: CEPT1 (137462626).
  N-Trimethyl-2-aminoethylphosphonate => CMP-N-trimethyl-2-aminoethylphosphonate. CTP + N-Trimethyl-2-aminoethylphosphonate <=> Diphosphate + CMP-N-trimethyl-2-aminoethylphosphonate (R02590, EC 2.7.7.15). Catalysed by choline-phosphate cytidylyltransferase: PCYT1B (137468285), PCYT1A (137479916).
  CMP-N-trimethyl-2-aminoethylphosphonate => Diacylglyceryl-N-trimethyl-2-aminoethylphosphonate. CMP-N-trimethyl-2-aminoethylphosphonate + 1,2-Diacyl-sn-glycerol <=> CMP + Diacylglyceryl-N-trimethyl-2-aminoethylphosphonate (R04922, EC 2.7.8.2). Catalysed by choline/ethanolamine phosphotransferase: CEPT1.
